Glutathione metabolism in Botrytis hyacinthi

Class: Sulfur metabolism. Proteins placed by automatic annotation (unreviewed entries).

Member: gamma-glutamyltransferase (EC 2.3.2.2); glutathione gamma-glutamate hydrolase (EC 3.4.19.13). Genes: BHYA_0071g00150 (A0A4Z1GPF2)
  an N-terminal (5-L-glutamyl)-[peptide] + an alpha-amino acid = 5-L-glutamyl amino acid + an N-terminal L-alpha-aminoacyl-[peptide] [RHEA:23904]
  an S-substituted glutathione + H2O = an S-substituted L-cysteinylglycine + L-glutamate [RHEA:59468]
  glutathione + H2O = L-cysteinylglycine + L-glutamate [RHEA:28807]
Member: glutathione gamma-glutamate hydrolase (EC 3.4.19.13); gamma-glutamyltransferase (EC 2.3.2.2). Genes: BHYA_0316g00130 (A0A4Z1G8X3)
  an S-substituted glutathione + H2O = an S-substituted L-cysteinylglycine + L-glutamate [RHEA:59468]
  an N-terminal (5-L-glutamyl)-[peptide] + an alpha-amino acid = 5-L-glutamyl amino acid + an N-terminal L-alpha-aminoacyl-[peptide] [RHEA:23904]
  glutathione + H2O = L-cysteinylglycine + L-glutamate [RHEA:28807]
